Organism: Commensalibacter intestini. Proteins placed by automatic annotation (unreviewed entries).

Member: D-alanine--D-alanine ligase (EC 6.3.2.4). Genes: ddl (HK18_10480, A0A251ZUW7)
  2 D-alanine + ATP = D-alanyl-D-alanine + ADP + phosphate + H(+) [RHEA:11224]
Member: UDP-N-acetylmuramate dehydrogenase (EC 1.3.1.98). Genes: murB (HK18_10475, A0A251ZUU0)
  UDP-N-acetyl-alpha-D-muramate + NADP(+) = UDP-N-acetyl-3-O-(1-carboxyvinyl)-alpha-D-glucosamine + NADPH + H(+) [RHEA:12248]
Member: UDP-N-acetylmuramoyl-L-alanine--D-glutamate ligase (EC 6.3.2.9). Genes: murD (HK18_10455, A0A251ZUU2)
  UDP-N-acetyl-alpha-D-muramoyl-L-alanine + D-glutamate + ATP = UDP-N-acetyl-alpha-D-muramoyl-L-alanyl-D-glutamate + ADP + phosphate + H(+) [RHEA:16429]
Member: UDP-N-acetylglucosamine 1-carboxyvinyltransferase (EC 2.5.1.7). Genes: murA (HK18_08475, A0A251ZV35)
  phosphoenolpyruvate + UDP-N-acetyl-alpha-D-glucosamine = UDP-N-acetyl-3-O-(1-carboxyvinyl)-alpha-D-glucosamine + phosphate [RHEA:18681]
Member: UDP-N-acetylmuramate--L-alanine ligase (EC 6.3.2.8). Genes: murC (HK18_10470, A0A251ZUT4)
  UDP-N-acetyl-alpha-D-muramate + L-alanine + ATP = UDP-N-acetyl-alpha-D-muramoyl-L-alanine + ADP + phosphate + H(+) [RHEA:23372]
Member: UDP-N-acetylmuramoyl-L-alanyl-D-glutamate--2,6-diaminopimelate ligase (EC 6.3.2.13). Genes: murE (HK18_10440, A0A251ZUV5)
  UDP-N-acetyl-alpha-D-muramoyl-L-alanyl-D-glutamate + meso-2,6-diaminopimelate + ATP = UDP-N-acetyl-alpha-D-muramoyl-L-alanyl-gamma-D-glutamyl-meso-2,6-diaminopimelate + ADP + phosphate + H(+) [RHEA:23676]
Member: peptidoglycan glycosyltransferase (EC 2.4.99.28). Genes: HK18_00795 (A0A251ZTC5), mrdB (HK18_09380, A0A251ZUB2)
  [GlcNAc-(1->4)-Mur2Ac(oyl-L-Ala-gamma-D-Glu-L-Lys-D-Ala-D-Ala)](n)-di-trans,octa-cis-undecaprenyl diphosphate + beta-D-GlcNAc-(1->4)-Mur2Ac(oyl-L-Ala-gamma-D-Glu-L-Lys-D-Ala-D-Ala)-di-trans,octa-cis-undecaprenyl diphosphate = [GlcNAc-(1->4)-Mur2Ac(oyl-L-Ala-gamma-D-Glu-L-Lys-D-Ala-D-Ala)](n+1)-di-trans,octa-cis-undecaprenyl diphosphate + di-trans,octa-cis-undecaprenyl diphosphate + H(+) [RHEA:23708]
Member: UDP-N-acetylmuramoyl-tripeptide--D-alanyl-D-alanine ligase (EC 6.3.2.10). Genes: murF (HK18_10445, A0A251ZUW2)
  D-alanyl-D-alanine + UDP-N-acetyl-alpha-D-muramoyl-L-alanyl-gamma-D-glutamyl-meso-2,6-diaminopimelate + ATP = UDP-N-acetyl-alpha-D-muramoyl-L-alanyl-gamma-D-glutamyl-meso-2,6-diaminopimeloyl-D-alanyl-D-alanine + ADP + phosphate + H(+) [RHEA:28374]
Member: phospho-N-acetylmuramoyl-pentapeptide-transferase (EC 2.7.8.13). Genes: mraY (HK18_10450, A0A251ZUV3)
  UDP-N-acetyl-alpha-D-muramoyl-L-alanyl-gamma-D-glutamyl-meso-2,6-diaminopimeloyl-D-alanyl-D-alanine + di-trans,octa-cis-undecaprenyl phosphate = di-trans,octa-cis-undecaprenyl diphospho-N-acetyl-alpha-D-muramoyl-L-alanyl-D-glutamyl-meso-2,6-diaminopimeloyl-D-alanyl-D-alanine + UMP [RHEA:28386]
Member: undecaprenyldiphospho-muramoylpentapeptide beta-N-acetylglucosaminyltransferase (EC 2.4.1.227). Genes: murG (HK18_10465, A0A251ZUT7)
  di-trans,octa-cis-undecaprenyl diphospho-N-acetyl-alpha-D-muramoyl-L-alanyl-D-glutamyl-meso-2,6-diaminopimeloyl-D-alanyl-D-alanine + UDP-N-acetyl-alpha-D-glucosamine = di-trans,octa-cis-undecaprenyl diphospho-[N-acetyl-alpha-D-glucosaminyl-(1->4)]-N-acetyl-alpha-D-muramoyl-L-alanyl-D-glutamyl-meso-2,6-diaminopimeloyl-D-alanyl-D-alanine + UDP + H(+) [RHEA:31227]
Other members. Genes: murJ (HK18_04385, A0A251ZWW7), HK18_01745 (A0A251ZXE6)

Pathway: peptidoglycan biosynthesis (cell wall biogenesis) in Commensalibacter intestini.
